L-glutamate biosynthesis via GLT pathway in Symbiodinium necroappetens

Class: Amino-acid biosynthesis. Proteins placed by automatic annotation (unreviewed entries).

Sub-pathway: L-glutamate from 2-oxoglutarate and L-glutamine (NAD(+) route)
Step 1 of 1: glutamate synthase (NADH) (EC 1.4.1.14). Genes: SNEC2469_LOCUS3637 (A0A812KQH8), SNEC2469_LOCUS14869 (A0A812TEI9)
  2 L-glutamate + NAD(+) = L-glutamine + 2-oxoglutarate + NADH + H(+) [RHEA:13753]
